Polypeptide chain elongation in Devosia soli

Class: Protein biosynthesis. Proteins placed by automatic annotation (unreviewed entries).

Other members. Genes: efp (GGR20_001674, A0A7W6NBH3)
